# RNA processing > organelle machinery > plastidial mRNA stabilisation > ribonucleoprotein (CP29)

Organism: Lolium perenne
Source: MapMan bin assignment (PLAZA 5.0)

Genes assigned to this bin (2):
- V3.Lp_chr4_0G18840
- V3.Lp_chr2_0G4284

Identifier: 16.11.2.1
Parent bin: RNA processing > organelle machinery > plastidial mRNA stabilisation
